# Polyketide sugar unit biosynthesis - Streptomyces atratus
KEGG pathway sata00523
Organism: Streptomyces atratus (Prokaryotes > Bacteria > Actinomycetota > Streptomyces)
The steps and any description are KEGG's general ones. This genome's genes are matched to them by orthology.
Only part of this genome's gene assignments is listed here.
Class: Metabolism > Metabolism of terpenoids and polyketides

[dTDP-L-Rha biosynthesis, Glc-1P => dTDP-L-Rha (module M00793, complete in this genome)]
Step 1: D-Glucose 1-phosphate => dTDP-glucose. dTTP + D-Glucose 1-phosphate <=> Diphosphate + dTDP-glucose (R02328, EC 2.7.7.24). Catalysed by glucose-1-phosphate thymidylyltransferase: C5746_13960.
Step 2: dTDP-glucose => dTDP-4-oxo-6-deoxy-D-glucose. dTDP-glucose <=> dTDP-4-oxo-6-deoxy-D-glucose + H2O (R06513, EC 4.2.1.46). Catalysed by dTDP-glucose 4,6-dehydratase: rfbB (C5746_02655), rfbB (C5746_13955).
Step 3: dTDP-4-oxo-6-deoxy-D-glucose <=> dTDP-4-dehydro-beta-L-rhamnose (R06514, EC 5.1.3.13). Catalysed by dTDP-4-dehydrorhamnose 3,5-epimerase: rfbC (C5746_13935).
Step 4: dTDP-4-dehydro-beta-L-rhamnose => dTDP-L-rhamnose. dTDP-L-rhamnose + NADP+ <=> dTDP-4-dehydro-beta-L-rhamnose + NADPH + H+ (R02777, EC 1.1.1.133). Catalysed by dTDP-4-dehydrorhamnose reductase: rfbD (C5746_13950).

[dTDP-D-desosamine biosynthesis (module M00797, partly present)]
Step 1: dTDP-4-oxo-6-deoxy-D-glucose => dTDP-4-amino-4,6-dideoxy-D-glucose. dTDP-4-amino-4,6-dideoxy-D-glucose + 2-Oxoglutarate <=> dTDP-4-oxo-6-deoxy-D-glucose + L-Glutamate (R02773, EC 2.6.1.33). Catalysed by dTDP-4-amino-4,6-dideoxy-D-glucose transaminase: C5746_38530.
Step 2: dTDP-4-amino-4,6-dideoxy-D-glucose => dTDP-3-oxo-4,6-dideoxy-D-glucose. dTDP-4-amino-4,6-dideoxy-D-glucose + S-Adenosyl-L-methionine + Reduced acceptor <=> dTDP-3-oxo-4,6-dideoxy-D-glucose + Ammonia + L-Methionine + 5'-Deoxyadenosine + Acceptor (R08583, EC 4.3.1.30). Catalysed by dTDP-4-amino-4,6-dideoxy-D-glucose ammonia-lyase: desII (C5746_38525).
Step 3: dTDP-3-oxo-4,6-dideoxy-D-glucose => dTDP-3-amino-3,4,6-trideoxy-D-glucose. Reaction R06426.
Step 4: dTDP-3-amino-3,4,6-trideoxy-D-glucose => dTDP-D-desosamine. Reaction R06427.

[Further reactions]
* dTDP-6-deoxy-beta-L-talose <=> dTDP-L-rhamnose (R10279, EC 5.1.3.25). Catalysed by dTDP-L-rhamnose 4-epimerase: C5746_19330.

[Modules complete in this genome]
* dTDP-L-Rha biosynthesis, Glc-1P => dTDP-L-Rha (M00793)
